Pathway: Fructose and mannose metabolism - Methanogenic archaeon ISO4-H5
KEGG pathway marc00051
Organism: Methanogenic archaeon ISO4-H5 (Prokaryotes > Archaea > Thermoplasmatota > unclassified Thermoplasmata)
Genes are placed on KEGG's reference pathway by orthology. The organism may not use every step.
Class: Metabolism > Carbohydrate metabolism

GDP-Man biosynthesis, Fru-6P => GDP-Man (module M01000, complete in this genome)
1) D-Fructose 6-phosphate <=> D-Mannose 6-phosphate. D-Mannose 6-phosphate <=> D-Fructose 6-phosphate (R00772, EC 5.3.1.8). Catalysed by glucose/mannose-6-phosphate isomerase: AR505_0560, AR505_1769.
2) D-Mannose 6-phosphate <=> D-Mannose 1-phosphate (R01818, EC 5.4.2.8). Catalysed by phosphomannomutase / phosphoglucomutase: AR505_1608.
3) D-Mannose 1-phosphate => GDP-mannose. GTP + D-Mannose 1-phosphate <=> Diphosphate + GDP-mannose (R00885, EC 2.7.7.13). Catalysed by mannose-1-phosphate guanylyltransferase: AR505_1772.

Further reactions
- D-Fructose 1,6-bisphosphate => D-Fructose 6-phosphate. D-Fructose 1,6-bisphosphate + H2O <=> D-Fructose 6-phosphate + Orthophosphate (R00762, EC 3.1.3.11). Catalysed by fructose 1,6-bisphosphate aldolase/phosphatase: AR505_1149.
- D-Fructose 1,6-bisphosphate <=> D-Glyceraldehyde 3-phosphate. D-Fructose 1,6-bisphosphate <=> Glycerone phosphate + D-Glyceraldehyde 3-phosphate (R01068, EC 4.1.2.13). Catalysed by fructose 1,6-bisphosphate aldolase/phosphatase: AR505_1149; fructose-bisphosphate aldolase / 2-amino-3,7-dideoxy-D-threo-hept-6-ulosonate synthase: AR505_0508, AR505_0932.
- D-Glyceraldehyde 3-phosphate <=> Glycerone phosphate (R01015, EC 5.3.1.1). Catalysed by triosephosphate isomerase (TIM): AR505_1148.
- D-Fructose 1-phosphate <=> Glycerone phosphate + D-Glyceraldehyde (R02568, EC 4.1.2.13). Catalysed by fructose 1,6-bisphosphate aldolase/phosphatase: AR505_1149; fructose-bisphosphate aldolase / 2-amino-3,7-dideoxy-D-threo-hept-6-ulosonate synthase: AR505_0508, AR505_0932.
- L-Fuculose 1-phosphate => (S)-Lactaldehyde + Glycerone phosphate. L-Fuculose 1-phosphate <=> Glycerone phosphate + (S)-Lactaldehyde (R02262, EC 4.1.2.17). Catalysed by L-fuculose-phosphate aldolase: AR505_1604.

Modules complete in this genome
- GDP-Man biosynthesis, Fru-6P => GDP-Man (M01000)
